Organism: Carpinus fangiana
Source: MapMan bin assignment (PLAZA 5.0)

Genes assigned to this bin (2):
- Cfa022200
- Cfa009167

MapMan bin: Protein homeostasis > autophagy > nucleation complexes > phosphatidylinositol 3-kinase component VPS34/PI3K
Identifier: 19.3.2.1
Parent bin: Protein homeostasis > autophagy > nucleation complexes
